One subsystem of EMBL GEMs Methylomonas methanica MC09, a genome-scale metabolic model of Methylomonas methanica MC09: 4 reactions and 4 genes.
The model file names no subsystems; reactions are grouped by the subsystem or pathway that their identifiers have in BiGG, VMH, KEGG or MetaCyc, so a group may be only a fragment of its pathway.

reaction | equation | compartment | EC | gene rule | PMID
Methylglyoxal synthase | Dihydroxyacetone phosphate => Methylglyoxal + Phosphate | cytosol | 4.2.3.3 | none (spontaneous) | -
Aldose reductase (methylglyoxal) | H+ + Methylglyoxal + Nicotinamide adenine dinucleotide phosphate - reduced => Acetol + Nicotinamide adenine dinucleotide phosphate | cytosol | 1.1.1.- | WP_013819684.1 | -
Lactoylglutathione lyase | Reduced glutathione + Methylglyoxal => (R)-S-Lactoylglutathione | cytosol | 4.4.1.5 | WP_013817302.1 or WP_013820995.1 | -
Hydroxyacylglutathione hydrolase | H2O + (R)-S-Lactoylglutathione => Reduced glutathione + H+ + D-Lactate | cytosol | 3.1.2.6 | WP_013819915.1 | -

Subsystem: Methylglyoxal Metabolism